Gut microbiome atlas model msp_0152: Benzoate degradation
Organism: [Ruminococcus] faecis (metagenomic species pangenome msp_0152)
10 reactions.
The model file names no subsystems; reactions are grouped by the subsystem or pathway that their identifiers have in BiGG, VMH, KEGG or MetaCyc, so a group may be only a fragment of its pathway.

reaction | equation | compartment | EC | gene rule | PMID
4-Hydroxy-4-carboxymethyl-2-oxoglutarate pyruvate-lyase | 4-Carboxy-4-hydroxy-2-oxoadipate => Pyruvate + Oxaloacetate | cytosol | 4.1.3.17 | - | -
4-Hydroxy-4-methyl-2-oxoglutarate pyruvate-lyase | 2 Pyruvate => Parapyruvate | cytosol | 4.1.3.17 | - | -
4-hydroxybenzoate,NADH:oxygen oxidoreductase (3-hydroxylating) | NADPH + O2 + H+ + 4-Hydroxybenzoate => H2O + NADP + Protocatechuate | cytosol | 1.14.13.2, 1.14.13.33 | - | -
Protocatechuate:oxygen 3,4-oxidoreductase (decyclizing) | O2 + Protocatechuate => 2 H+ + 3-Carboxy-cis,cis-muconate | cytosol | 1.13.11.3 | - | -
2-Carboxy-2,5-dihydro-5-oxofuran-2-acetate lyase (decyclizing) | 4-Carboxymuconolactone <=> H+ + 3-Carboxy-cis,cis-muconate | cytosol | 5.5.1.2 | - | -
(S)-3-Hydroxybutanoyl-CoA:NADP+ oxidoreductase | NADPH + H+ + Acetoacetyl-CoA => NADP + (S)-3-Hydroxybutyryl-CoA | cytosol | 1.1.1.157 | - | -
4-Carboxymuconolactone carboxy-lyase | H+ + 4-Carboxymuconolactone <=> CO2 + 3-oxoadipate-enol-lactone | cytosol | 4.1.1.44 | - | -
4-Carboxymethylbut-3-en-4-olide enol-lactonohydrolase | H2O + 3-oxoadipate-enol-lactone => H+ + 3-Oxoadipate | cytosol | 3.1.1.24 | - | -
Succinyl-CoA:3-oxoadipate CoA-transferase | Succinyl-CoA + 3-Oxoadipate <=> Succinate + 3-Oxoadipyl-CoA | cytosol | 2.8.3.6 | - | -
rxn03864 | NADH + H+ + 2-Oxocyclohexane-1-carbonyl-CoA => NAD + 2-Hydroxycyclohexane-1-carboxyl-CoA | cytosol | 1.1.1.- | - | -